Organism: Clostridium saccharobutylicum DSM 13864. Proteins placed by automatic annotation (unreviewed entries).

Sub-pathway: acetyl-CoA from acetate
Step 1 of 2: acetate kinase (EC 2.7.2.1). Genes: ackA (CLSA_c13860, U5MNQ1)
  acetate + ATP = acetyl phosphate + ADP [RHEA:11352]

Pathway: acetyl-CoA biosynthesis (metabolic intermediate biosynthesis) in Clostridium saccharobutylicum DSM 13864.
